# Pyrimidine metabolism - Rhodococcus erythropolis CCM2595
KEGG pathway rey00240
Organism: Rhodococcus erythropolis CCM2595 (Prokaryotes > Bacteria > Actinomycetota > Rhodococcus)
Derived from the reference map by orthology, which does not show that the pathway is active here.
Class: Metabolism > Nucleotide metabolism

[Pyrimidine deoxyribonucleotide biosynthesis, UDP => dTTP (module M00938, complete in this genome)]
1) UDP => dUDP. dUDP + Thioredoxin disulfide + H2O <=> Thioredoxin + UDP (R02018, EC 1.17.4.1). Catalysed by ribonucleoside-diphosphate reductase alpha chain: O5Y_11005; ribonucleoside-diphosphate reductase beta chain: O5Y_09380, nrdF (O5Y_11020).
2) dUDP <=> dUTP. ATP + dUDP <=> ADP + dUTP (R02331, EC 2.7.4.6). Catalysed by nucleoside-diphosphate kinase: ndk (O5Y_17525).
3) dUTP => dUMP. dUTP + H2O <=> dUMP + Diphosphate (R02100, EC 3.6.1.23). Catalysed by dUTP diphosphatase: dut (O5Y_12990).
4) dUMP => dTMP. dUMP + 5,10-Methylenetetrahydrofolate <=> Dihydrofolate + dTMP (R02101, EC 2.1.1.45). Catalysed by thymidylate synthase: thyA (O5Y_20960). Alternatively: 5,10-Methylenetetrahydrofolate + dUMP + NADPH + H+ <=> Tetrahydrofolate + dTMP + NADP+ (R06613, EC 2.1.1.148). Catalysed by thymidylate synthase (FAD): thyX (O5Y_12540).
5) dTMP => dTDP. ATP + dTMP <=> ADP + dTDP (R02094, EC 2.7.4.9). Catalysed by dTMP kinase: O5Y_10355.
6) dTDP <=> dTTP. ATP + dTDP <=> ADP + dTTP (R02093, EC 2.7.4.6). Catalysed by nucleoside-diphosphate kinase: ndk.

[Pyrimidine ribonucleotide biosynthesis, UMP => UDP/UTP,CDP/CTP (module M00052, complete in this genome)]
1) UMP <=> UDP. ATP + UMP <=> ADP + UDP (R00158, EC 2.7.4.22). Catalysed by uridylate kinase: pyrH (O5Y_11645).
2) UDP <=> UTP. ATP + UDP <=> ADP + UTP (R00156, EC 2.7.4.6). Catalysed by nucleoside-diphosphate kinase: ndk.
3) UTP => CTP. ATP + UTP + Ammonia <=> ADP + Orthophosphate + CTP (R00571, EC 6.3.4.2). Catalysed by CTP synthase: pyrG (O5Y_15025). Alternatively: ATP + UTP + L-Glutamine + H2O <=> ADP + Orthophosphate + CTP + L-Glutamate (R00573, EC 6.3.4.2). Catalysed by CTP synthase: pyrG.
4) CTP <=> CDP. ATP + CDP <=> ADP + CTP (R00570, EC 2.7.4.6). Catalysed by nucleoside-diphosphate kinase: ndk.

[Deoxyribonucleotide biosynthesis, ADP/GDP/CDP/UDP => dATP/dGTP/dCTP/dUTP (module M00053, complete in this genome)]
1) ADP => dADP. dADP + Thioredoxin disulfide + H2O <=> Thioredoxin + ADP (R02017, EC 1.17.4.1). Catalysed by ribonucleoside-diphosphate reductase alpha chain: O5Y_11005; ribonucleoside-diphosphate reductase beta chain: O5Y_09380, nrdF.
2) dADP => dATP. ATP + dADP <=> ADP + dATP (R01137, EC 2.7.4.6). Catalysed by nucleoside-diphosphate kinase: ndk.
3) New starting compound: GDP => dGDP. dGDP + Thioredoxin disulfide + H2O <=> GDP + Thioredoxin (R02019, EC 1.17.4.1). Catalysed by ribonucleoside-diphosphate reductase alpha chain: O5Y_11005; ribonucleoside-diphosphate reductase beta chain: O5Y_09380, nrdF.
4) dGDP => dGTP. ATP + dGDP <=> ADP + dGTP (R01857, EC 2.7.4.6). Catalysed by nucleoside-diphosphate kinase: ndk.
5) New starting compound: CDP => dCDP. dCDP + Thioredoxin disulfide + H2O <=> Thioredoxin + CDP (R02024, EC 1.17.4.1). Catalysed by ribonucleoside-diphosphate reductase alpha chain: O5Y_11005; ribonucleoside-diphosphate reductase beta chain: O5Y_09380, nrdF.
6) dCDP <=> dCTP. ATP + dCDP <=> ADP + dCTP (R02326, EC 2.7.4.6). Catalysed by nucleoside-diphosphate kinase: ndk.
7) New starting compound: UDP => dUDP. Reaction R02018 (O5Y_11005, O5Y_09380, nrdF), as in step 1 of module M00938.
8) dUDP <=> dUTP. Reaction R02331 (ndk), as in step 2 of module M00938.

[De novo pyrimidine biosynthesis, glutamine (+ PRPP) => UMP (module M00051, partly present)]
1) L-Glutamine => Carbamoyl phosphate. 2 ATP + L-Glutamine + HCO3- + H2O <=> 2 ADP + Orthophosphate + L-Glutamate + Carbamoyl phosphate (R00575, EC 6.3.5.5). Catalysed by carbamoyl-phosphate synthase large subunit: carB (O5Y_13740); carbamoyl-phosphate synthase small subunit: O5Y_13735.
2) Carbamoyl phosphate => N-Carbamoyl-L-aspartate. Carbamoyl phosphate + L-Aspartate <=> Orthophosphate + N-Carbamoyl-L-aspartate (R01397, EC 2.1.3.2). Catalysed by aspartate carbamoyltransferase catalytic subunit: pyrB (O5Y_13720).
3) N-Carbamoyl-L-aspartate <=> (S)-Dihydroorotate. (S)-Dihydroorotate + H2O <=> N-Carbamoyl-L-aspartate (R01993, EC 3.5.2.3). Catalysed by dihydroorotase: pyrC (O5Y_13725).
4) (S)-Dihydroorotate <=> Orotate. (S)-Dihydroorotate + Quinone <=> Orotate + Hydroquinone (R01868, EC 1.3.5.2). Catalysed by dihydroorotate dehydrogenase: O5Y_14765.
5) Orotate + 5-Phospho-alpha-D-ribose 1-diphosphate <=> Orotidine 5'-phosphate. Orotidine 5'-phosphate + Diphosphate <=> Orotate + 5-Phospho-alpha-D-ribose 1-diphosphate (R01870, EC 2.4.2.10). Catalysed by orotate phosphoribosyltransferase: pyrE (O5Y_06575).
6) Orotidine 5'-phosphate => UMP. Orotidine 5'-phosphate <=> UMP + CO2 (R00965, EC 4.1.1.23). Catalysed by orotidine-5'-phosphate decarboxylase: O5Y_13745.

[Further reactions]
3-Oxopropanoate => 3-Hydroxypropanoate. 3-Hydroxypropanoate + NADP+ <=> 3-Oxopropanoate + NADPH + H+ (R09289, EC 1.1.1.-). Catalysed by 3-hydroxypropanoate dehydrogenase: O5Y_23250.
Uracil => UMP. UMP + Diphosphate <=> Uracil + 5-Phospho-alpha-D-ribose 1-diphosphate (R00966, EC 2.4.2.9). Catalysed by uracil phosphoribosyltransferase: O5Y_09875, O5Y_28315; pyrimidine operon attenuation protein / uracil phosphoribosyltransferase: O5Y_13715.
UMP => Uridine. UMP + H2O <=> Uridine + Orthophosphate (R00963, EC 3.1.3.5). Catalysed by 5'-nucleotidase: O5Y_01490, O5Y_06745; 5'-nucleotidase: O5Y_06870.
Uridine => UMP. ATP + Uridine <=> ADP + UMP (R00964, EC 2.7.1.48). Catalysed by uridine kinase: O5Y_06430, O5Y_06445.
Barbiturate <=> 3-Oxo-3-ureidopropanoate. Barbiturate + H2O <=> 3-Oxo-3-ureidopropanoate (R02139, EC 3.5.2.1). Catalysed by barbiturase: O5Y_28310.
3-Oxo-3-ureidopropanoate => Urea + Malonate. 3-Oxo-3-ureidopropanoate + H2O <=> Malonate + Urea (R07629, EC 3.5.1.95). Catalysed by ureidomalonase: O5Y_28305.
Uridine => UMP. UTP + Uridine <=> UDP + UMP (R00967). Catalysed by uridine kinase: O5Y_06430, O5Y_06445.
Uridine => UMP. GTP + Uridine <=> GDP + UMP (R00968, EC 2.7.1.48). Catalysed by uridine kinase: O5Y_06430, O5Y_06445.
Uridine => UMP. ITP + Uridine <=> IDP + UMP (R00970). Catalysed by uridine kinase: O5Y_06430, O5Y_06445.
Uridine => UMP. dGTP + Uridine <=> dGDP + UMP (R01880). Catalysed by uridine kinase: O5Y_06430, O5Y_06445.
Uridine => UMP. dTTP + Uridine <=> dTDP + UMP (R02097). Catalysed by uridine kinase: O5Y_06430, O5Y_06445.
Uridine => UMP. dCTP + Uridine <=> dCDP + UMP (R02327). Catalysed by uridine kinase: O5Y_06430, O5Y_06445.
Uridine => UMP. dUTP + Uridine <=> dUDP + UMP (R02332). Catalysed by uridine kinase: O5Y_06430, O5Y_06445.
5-Methylbarbiturate <=> 3-Oxo-3-ureidoisobutyrate. 5-Methylbarbiturate + H2O <=> 3-Oxo-3-ureidoisobutyrate (R10777, EC 3.5.2.1). Catalysed by barbiturase: O5Y_28310.
3-Oxo-3-ureidoisobutyrate => Urea + Methylmalonate. 3-Oxo-3-ureidoisobutyrate + H2O <=> Methylmalonate + Urea (R10778, EC 3.5.1.95). Catalysed by ureidomalonase: O5Y_28305.
dUMP => dUDP. ATP + dUMP <=> ADP + dUDP (R02098, EC 2.7.4.9). Catalysed by dTMP kinase: O5Y_10355.
dUMP => Deoxyuridine. dUMP + H2O <=> Deoxyuridine + Orthophosphate (R02102, EC 3.1.3.5). Catalysed by 5'-nucleotidase: O5Y_01490, O5Y_06745; 5'-nucleotidase: O5Y_06870.
Deoxyuridine <=> Uracil. Deoxyuridine + Orthophosphate <=> Uracil + 2-Deoxy-D-ribose 1-phosphate (R02484, EC 2.4.2.4). Catalysed by thymidine phosphorylase: deoA (O5Y_09840).
dTMP => Thymidine. dTMP + H2O <=> Thymidine + Orthophosphate (R01569, EC 3.1.3.5). Catalysed by 5'-nucleotidase: O5Y_01490, O5Y_06745; 5'-nucleotidase: O5Y_06870.
Thymidine <=> Thymine + 2-Deoxy-D-ribose 1-phosphate. Thymidine + Orthophosphate <=> Thymine + 2-Deoxy-D-ribose 1-phosphate (R01570, EC 2.4.2.4). Catalysed by thymidine phosphorylase: deoA.
dTTP => dTMP. dTTP + H2O <=> dTMP + Diphosphate (R11323, EC 3.6.1.9, 3.6.1.-). Catalysed by nucleoside triphosphate diphosphatase: O5Y_20145; nucleoside triphosphate pyrophosphatase: O5Y_10165.
UTP => UMP. UTP + H2O <=> UMP + Diphosphate (R00662, EC 3.6.1.9, 3.6.1.-). Catalysed by nucleoside triphosphate diphosphatase: O5Y_20145; nucleoside triphosphate pyrophosphatase: O5Y_10165.
CTP => CMP. CTP + H2O <=> CMP + Diphosphate (R00515, EC 3.6.1.9, 3.6.1.-). Catalysed by nucleoside triphosphate diphosphatase: O5Y_20145; nucleoside triphosphate pyrophosphatase: O5Y_10165.
Cytosine => Uracil. Cytosine + H2O <=> Uracil + Ammonia (R00974, EC 3.5.4.1). Catalysed by cytosine/creatinine deaminase: O5Y_25190.
Cytidine => CMP. ATP + Cytidine <=> ADP + CMP (R00513, EC 2.7.1.48). Catalysed by uridine kinase: O5Y_06430, O5Y_06445.
CMP => Cytidine. CMP + H2O <=> Cytidine + Orthophosphate (R00511, EC 3.1.3.5). Catalysed by 5'-nucleotidase: O5Y_01490, O5Y_06745; 5'-nucleotidase: O5Y_06870.
Cytidine => CMP. UTP + Cytidine <=> UDP + CMP (R00516). Catalysed by uridine kinase: O5Y_06430, O5Y_06445.
CMP <=> CDP. ATP + CMP <=> ADP + CDP (R00512, EC 2.7.4.25). Catalysed by CMP/dCMP kinase: cmk (O5Y_14990).
dCMP => Deoxycytidine. dCMP + H2O <=> Deoxycytidine + Orthophosphate (R01664, EC 3.1.3.5). Catalysed by 5'-nucleotidase: O5Y_01490, O5Y_06745; 5'-nucleotidase: O5Y_06870.
dCMP <=> dCDP. ATP + dCMP <=> ADP + dCDP (R01665, EC 2.7.4.25). Catalysed by CMP/dCMP kinase: cmk.
2'-Deoxy-5-hydroxymethylcytidine-5'-diphosphate => 2'-Deoxy-5-hydroxymethylcytidine-5'-triphosphate. 2'-Deoxy-5-hydroxymethylcytidine-5'-diphosphate + ATP <=> 2'-Deoxy-5-hydroxymethylcytidine-5'-triphosphate + ADP (R00139, EC 2.7.4.6). Catalysed by nucleoside-diphosphate kinase: ndk.
Deoxycytidine => Deoxyuridine. Deoxycytidine + H2O <=> Deoxyuridine + Ammonia (R02485, EC 3.5.4.5). Catalysed by cytidine deaminase: O5Y_09835.
dCTP => dUTP. dCTP + H2O <=> dUTP + Ammonia (R02325, EC 3.5.4.13). Catalysed by dCTP deaminase: dcd (O5Y_05840).
Cytidine => CMP. GTP + Cytidine <=> GDP + CMP (R00517, EC 2.7.1.48). Catalysed by uridine kinase: O5Y_06430, O5Y_06445.
Cytidine => CMP. dATP + Cytidine <=> dADP + CMP (R01548). Catalysed by uridine kinase: O5Y_06430, O5Y_06445.
Cytidine => Uridine. Cytidine + H2O <=> Uridine + Ammonia (R01878, EC 3.5.4.5). Catalysed by cytidine deaminase: O5Y_09835.
Cytidine => CMP. dGTP + Cytidine <=> dGDP + CMP (R02091). Catalysed by uridine kinase: O5Y_06430, O5Y_06445.
Cytidine => CMP. dCTP + Cytidine <=> dCDP + CMP (R02371). Catalysed by uridine kinase: O5Y_06430, O5Y_06445.
Cytidine => CMP. dUTP + Cytidine <=> dUDP + CMP (R02372). Catalysed by uridine kinase: O5Y_06430, O5Y_06445.
5-Methylcytosine => Thymine. 5-Methylcytosine + H2O <=> Thymine + Ammonia (R01411, EC 3.5.4.1). Catalysed by cytosine/creatinine deaminase: O5Y_25190.

[Modules complete in this genome]
Pyrimidine ribonucleotide biosynthesis, UMP => UDP/UTP,CDP/CTP (M00052)
Deoxyribonucleotide biosynthesis, ADP/GDP/CDP/UDP => dATP/dGTP/dCTP/dUTP (M00053)
Pyrimidine deoxyribonucleotide biosynthesis, UDP => dTTP (M00938)
